Organism: Runella defluvii. Proteins placed by automatic annotation (unreviewed entries).

Member: glycine hydroxymethyltransferase (EC 2.1.2.1). Genes: glyA (FHS57_002695, A0A7W5ZKT4)
  (6R)-5,10-methylene-5,6,7,8-tetrahydrofolate + glycine + H2O = (6S)-5,6,7,8-tetrahydrofolate + L-serine [RHEA:15481]
Member: methylenetetrahydrofolate reductase (NADH) (EC 1.5.1.54); methylenetetrahydrofolate reductase [NAD(P)H] (EC 1.5.1.20). Genes: FHS57_005802 (A0A7W5ZQH3)
  (6S)-5-methyl-5,6,7,8-tetrahydrofolate + NAD(+) = (6R)-5,10-methylene-5,6,7,8-tetrahydrofolate + NADH + H(+) [RHEA:19821]
Member: methenyltetrahydrofolate cyclohydrolase (EC 3.5.4.9); methylenetetrahydrofolate dehydrogenase (NADP(+)) (EC 1.5.1.5). Genes: folD (FHS57_001066, A0A7W5ZJJ5)
  (6R)-5,10-methenyltetrahydrofolate + H2O = (6R)-10-formyltetrahydrofolate + H(+) [RHEA:23700]
  (6R)-5,10-methylene-5,6,7,8-tetrahydrofolate + NADP(+) = (6R)-5,10-methenyltetrahydrofolate + NADPH [RHEA:22812]

Pathway: tetrahydrofolate interconversion (one-carbon metabolism) in Runella defluvii.
